Organism: Petunia axillaris
Source: MapMan bin assignment (PLAZA 5.0)

Genes assigned to this bin (1):
- Peaxi162Scf00158g00003

MapMan bin: Secondary metabolism > phenolics > flavonoid biosynthesis > chalcones > chalcone synthase activity > regulatory substrate adaptor of SCF ubiquitin ligase (KFB-CHS)
Identifier: 9.2.2.2.1.2
Parent bin: Secondary metabolism > phenolics > flavonoid biosynthesis > chalcones > chalcone synthase activity
